Exchange and demand reactions in Ekhidna lutea DSM 19307
Subsystem of EMBL GEMs Ekhidna lutea DSM 19307, a genome-scale metabolic model of Ekhidna lutea DSM 19307. It holds 132 reactions.

Boundary reactions, extracellular space, both ways: D-Glucose; H2O; H+; L-Leucine; 3-Methylbutanoic acid; L-alanine-D-glutamate-meso-2,6-diaminoheptanedioate; L-Alanine; Chloride; L-alanine-D-glutamate-meso-2,6-diaminoheptanedioate-D-alanine; L-Arabinose; 4-Aminobutanoate; Acetaldehyde; Acetate; Choline; Phosphate; Ammonium; L-Malate; D-Alanyl-D-alanine; L-Asparagine; L-Cysteine; D-Alanine; L-Glutamine; Glycine; L-Arginine; Cys-Gly; Maltose; Amylose (n=300 repeat units, alpha-1,4-glc); N-Acetyl-D-glucosamine(anhydrous)N-Acetylmuramic acid; Fe3+; Ornithine; L-Aspartate; Arsenite; Arsenate; Potassium; L-Proline; Methanol; Butyrate (n-C4:0); Benzoate; Calcium; Catechol; Cellulose (n=4 repeating units); Choline sulfate; Citrate; Magnesium; Mn2+; Co2+; Zinc; Formate; Oxalate; CO2; Cu2+; O2; L-Glutamate; Cytidine; Decanoate (n-C10:0); Deoxycytidine; D-Serine; Celluose (n=500 repeating units, beta-1,4 glc); Ethanolamine; Ethanol; H2; Formaldehyde; Fe2+; Enterochelin; Fe-enterobactin; D-Fructose; Sn-Glycero-3-phosphoethanolamine; D-Galactose; Galactitol; Reduced glutathione; D-Glucuronate; Beta-1,3/1,4-glucan (Barley, n=1500, Glc beta1->3,4 Glc); Beta-1,3/1,4-glucan (Barley, n=6, Glc beta1->3,4 Glc); Beta-1,3/1,4-glucan (Barley, n=4, Glc beta1->3,4 Glc); D-Glyceraldehyde; Glycolate; Glycogen (n=1500 repeat units) (glc alpha 1,4/6 glc); Glycerol; Guanine; Hydrogen sulfide; Hexanesulfonate; 4-Hydroxyphenylacetate; 3-(3-hydroxy-phenyl)propionate; Hypoxanthine; Taurine; Isobutyrate; L-Isoleucine; Myo-Inositol; Lactose; L-Lactate; Laminaribiose; Laminarin (n=30 repeat units, beta -1,3 glc); Maltoheptaose; Melibiose; Molybdate; Undecaprenyl diphosphate; NMN; Nitrite; N Ribosylnicotinamide C11H15N2O5; Nitrate; Uridine; Undecaprenyl diphosphate galactose-rhamnose-mannose-abequose-acetyl; Octanoate (n-C8:0); (R)-Pantothenate; Propionate (n-C3:0); Pyridoxine; Pyruvate; Quinate; Sulfate; L-Valine; Spermidine; Urea; Salmochelin-S4-Fe-III; Salmochelin-S4; D-Sorbitol; Sulfite; Sulfur; D-tartrate; Thiamin; Thymidine; Trimethylamine; Trimethylamine N-oxide; Toluene; Thiosulfate; Undecaprenyl phosphate; Xanthine; D-Xylose.
Boundary reactions, cytosol, leaves the system: 5'-deoxyribose; Bis-molybdopterin guanine dinucleotide; Heme O; Lipoate (protein bound); Siroheme.